Organism: Devosia soli. Proteins placed by automatic annotation (unreviewed entries).

Member: trehalose-phosphatase (EC 3.1.3.12). Genes: VW35_07305 (A0A0F5LCV1)
  alpha,alpha-trehalose 6-phosphate + H2O = alpha,alpha-trehalose + phosphate [RHEA:23420]
Other members. Genes: VW35_20030 (A0A0F5L0Y6), VW35_01905 (A0A0F5LF30)

Pathway: trehalose biosynthesis (glycan biosynthesis) in Devosia soli.
